Organism: Aegilops tauschii
Source: MapMan bin assignment (PLAZA 5.0)

Genes assigned to this bin (1):
- AET1Gv20362300

MapMan bin: RNA processing > organelle machinery > RNA modification > C-to-U RNA editing > PPR-type RNA editing factor activities > RNA editing factor (MEF37)
Identifier: 16.11.3.3.4.21
Parent bin: RNA processing > organelle machinery > RNA modification > C-to-U RNA editing > PPR-type RNA editing factor activities
